3-oxo-5-beta-steroid 4-dehydrogenase (Akr1d1, UniProt P31210)

Organism: Rattus norvegicus
EC: 1.3.1.3

Function
Efficiently catalyzes the reduction of progesterone, androstenedione, 17-alpha-hydroxyprogesterone and testosterone to 5-beta-reduced metabolites. The bile acid intermediates 7-alpha,12-alpha-dihydroxy-4-cholesten-3-one and 7-alpha-hydroxy-4-cholesten-3-one can also act as substrates.

Reactions catalysed
7a-Hydroxy-cholestene-3-one + NADPH <= 7a-Hydroxy-5b-cholestan-3-one + NADP
7a,12a-Dihydroxy-cholestene-3-one + NADPH => 7a,12a-Dihydroxy-5b-cholestan-3-one + NADP
11b,21-Dihydroxy-3,20-oxo-5b-pregnan-18-al + NADP => Aldosterone + NADPH
17a,21-Dihydroxy-5b-pregnane-3,11,20-trione + NADP <=> Cortisone + NADPH + Hydrogen Ion
Dihydrocortisol + NADP <=> Cortisol + NADPH + Hydrogen Ion
Progesterone + NADPH + Hydrogen Ion <=> 5a-Pregnane-3,20-dione + NADP
5b-Dihydrotestosterone + NADP <=> Testosterone + NADPH + Hydrogen Ion
Androstenedione + NADPH + Hydrogen Ion => NADP + Etiocholanedione